Organism: Hylia prasina. Proteins placed by automatic annotation (unreviewed entries).

Sub-pathway: betaine aldehyde from choline (cytochrome c reductase route)
Step 1 of 1: choline dehydrogenase (EC 1.1.99.1). Genes: Chdh (HYLPRA_R00629, A0A7K5WSZ9)
  choline + A = betaine aldehyde + AH2 [RHEA:17433]

Pathway: betaine biosynthesis via choline pathway (amine and polyamine biosynthesis) in Hylia prasina.
